Organism: Ovis aries

Ligands in cell-cell communication lists:
- ENSOARG00020011058: listed by ConnectomeDB2025; inferred from the human pair; PMID 15201341
- IGFBP5: listed by ConnectomeDB2025; inferred from the human pair; PMID 20345844
- SCUBE2: listed by ConnectomeDB2025; inferred from the human pair; PMID 19480626

Receptor: CAV1
Protein name: Caveolin-1